Organism: Rattus norvegicus (translated from human by orthology)

Regulation collected from pathway and interaction resources:
1. A6J4J4 activates [this gene product] [PhosphoSite, SIGNOR, SPIKE; PMID 27941124, 17525332]
2. A6HQV2 induces transcription of [this gene product] [TFactS; PMID 19095649]
3. Binding partners, no direction known: Atxn7l3 [HPRD, SPIKE; PMID 16713569, 17145710]; Clpb [HINT, IntAct; PMID 19615732, 33961781]; Nedd8 [HINT, HPRD, Lit-BM-17, SPIKE; PMID 14673145, 9790970, 16503656, 16713569]; Ubc [BioGRID, HINT, Lit-BM-17; PMID 30589182, 36142702, 10518943, 14673145, 15531586, 18601651, 19154770, 20622874, 22284438, 23801757, 25590432, 27066941, 28190767, 28338014, 28935764, 29576527, 32865982, 33141564, 33238157, 34642328, 35349166, 36114200, 9521656, 9790970]

Target: Uchl3
Identifier: A0A8I6AE48